# External stimuli response > symbiont > symbiosis signalling pathway > NSP1-NSP2 nodulation initiation complex > component NSP1

Organism: Phyllostachys edulis
Source: MapMan bin assignment (PLAZA 5.0)

Genes assigned to this bin (3):
- PH02Gene04446
- PH02Gene39780
- PH02Gene16509

Identifier: 26.10.1.6.1
Parent bin: External stimuli response > symbiont > symbiosis signalling pathway > NSP1-NSP2 nodulation initiation complex
